Organism: Campylobacter avium LMG 24591. Proteins placed by automatic annotation (unreviewed entries).

Sub-pathway: L-histidine from 5-phospho-alpha-D-ribose 1-diphosphate
Step 1 of 9: ATP phosphoribosyltransferase (EC 2.4.2.17). Genes: hisG(L) (CAV_0209, A0A222MVP7)
  1-(5-phospho-beta-D-ribosyl)-ATP + diphosphate = 5-phospho-alpha-D-ribose 1-diphosphate + ATP [RHEA:18473]
Step 3 of 9: phosphoribosyl-AMP cyclohydrolase (EC 3.5.4.19); phosphoribosyl-ATP diphosphatase (EC 3.6.1.31). Genes: hisIE (CAV_0156, A0A222MW06)
  1-(5-phospho-beta-D-ribosyl)-5'-AMP + H2O = 1-(5-phospho-beta-D-ribosyl)-5-[(5-phospho-beta-D-ribosylamino)methylideneamino]imidazole-4-carboxamide [RHEA:20049]
  1-(5-phospho-beta-D-ribosyl)-ATP + H2O = 1-(5-phospho-beta-D-ribosyl)-5'-AMP + diphosphate + H(+) [RHEA:22828]
Step 4 of 9: 1-(5-phosphoribosyl)-5-[(5-phosphoribosylamino)methylideneamino]imidazole-4-carboxamide isomerase (EC 5.3.1.16). Genes: hisA (CAV_0154, A0A222MVW4)
  1-(5-phospho-beta-D-ribosyl)-5-[(5-phospho-beta-D-ribosylamino)methylideneamino]imidazole-4-carboxamide = 5-[(5-phospho-1-deoxy-D-ribulos-1-ylimino)methylamino]-1-(5-phospho-beta-D-ribosyl)imidazole-4-carboxamide [RHEA:15469]
Step 5 of 9: imidazole glycerol-phosphate synthase (EC 4.3.2.10). Genes: hisF (CAV_0155, A0A222MUU9)
  5-[(5-phospho-1-deoxy-D-ribulos-1-ylimino)methylamino]-1-(5-phospho-beta-D-ribosyl)imidazole-4-carboxamide + L-glutamine = D-erythro-1-(imidazol-4-yl)glycerol 3-phosphate + 5-amino-1-(5-phospho-beta-D-ribosyl)imidazole-4-carboxamide + L-glutamate + H(+) [RHEA:24793]
Step 5 of 9: imidazole glycerol-phosphate synthase (EC 4.3.2.10); glutaminase (EC 3.5.1.2). Genes: hisH (CAV_0153, A0A222MVA1)
  5-[(5-phospho-1-deoxy-D-ribulos-1-ylimino)methylamino]-1-(5-phospho-beta-D-ribosyl)imidazole-4-carboxamide + L-glutamine = D-erythro-1-(imidazol-4-yl)glycerol 3-phosphate + 5-amino-1-(5-phospho-beta-D-ribosyl)imidazole-4-carboxamide + L-glutamate + H(+) [RHEA:24793]
  L-glutamine + H2O = L-glutamate + NH4(+) [RHEA:15889]
Step 6 of 9: imidazoleglycerol-phosphate dehydratase (EC 4.2.1.19); histidinol-phosphatase (EC 3.1.3.15). Genes: hisBJ (CAV_0207, A0A222MVE9)
  D-erythro-1-(imidazol-4-yl)glycerol 3-phosphate = 3-(imidazol-4-yl)-2-oxopropyl phosphate + H2O [RHEA:11040]
  L-histidinol phosphate + H2O = L-histidinol + phosphate [RHEA:14465]
Step 7 of 9: histidinol-phosphate transaminase (EC 2.6.1.9). Genes: hisC (CAV_0177, A0A222MVB3)
  L-histidinol phosphate + 2-oxoglutarate = 3-(imidazol-4-yl)-2-oxopropyl phosphate + L-glutamate [RHEA:23744]
Step 9 of 9: histidinol dehydrogenase (EC 1.1.1.23). Genes: hisD (CAV_0208, A0A222MW76)
  L-histidinol + 2 NAD(+) + H2O = L-histidine + 2 NADH + 3 H(+) [RHEA:20641]

Pathway: L-histidine biosynthesis (amino-acid biosynthesis) in Campylobacter avium LMG 24591.
